(R)-mevalonate degradation in Candidatus Uabimicrobium amorphum

Class: Metabolic intermediate metabolism. Proteins placed by automatic annotation (unreviewed entries).

Sub-pathway: (S)-3-hydroxy-3-methylglutaryl-CoA from (R)-mevalonate
Step 1 of 1: hydroxymethylglutaryl-CoA reductase (EC 1.1.1.88). Genes: UABAM_01886 (A0A5S9IKT2)
  (R)-mevalonate + 2 NAD(+) + CoA = (3S)-3-hydroxy-3-methylglutaryl-CoA + 2 NADH + 2 H(+) [RHEA:14833]
